L-threonine biosynthesis in Pseudoclavibacter helvolus

Class: Amino-acid biosynthesis. Proteins placed by automatic annotation (unreviewed entries).

Sub-pathway: L-threonine from L-aspartate
Step 1 of 5: aspartate kinase (EC 2.7.2.4). Genes: FHX72_003074 (A0A7W4YG35)
  L-aspartate + ATP = 4-phospho-L-aspartate + ADP [RHEA:23776]
Step 2 of 5: aspartate-semialdehyde dehydrogenase (EC 1.2.1.11). Genes: asd (FHX72_003073, A0A7W4YH92)
  L-aspartate 4-semialdehyde + phosphate + NADP(+) = 4-phospho-L-aspartate + NADPH + H(+) [RHEA:24284]
Step 3 of 5: homoserine dehydrogenase (EC 1.1.1.3). Genes: FHX72_001013 (A0A7W4ULY1)
  L-homoserine + NAD(+) = L-aspartate 4-semialdehyde + NADH + H(+) [RHEA:15757]
  L-homoserine + NADP(+) = L-aspartate 4-semialdehyde + NADPH + H(+) [RHEA:15761]
Step 4 of 5: homoserine kinase (EC 2.7.1.39). Genes: thrB (FHX72_001012, A0A7W4YFI7)
  L-homoserine + ATP = O-phospho-L-homoserine + ADP + H(+) [RHEA:13985]
